Riboflavin/FAD biosynthesis in Roseinatronobacter S2

Genome GCF_029581395.1 (Alphaproteobacteria); 7 of 12 orthologous groups present.

- ribA, GTP cyclohydrolase II (COG0807; EC 3.5.4.25): P8S53_RS03775 (WP_277805830.1, 362 aa), P8S53_RS04665 (WP_277806000.1, 378 aa), P8S53_RS13940 (WP_277804574.1, 375 aa)
- RibD1, Diaminohydroxyphosphoribosylaminopyrimidine deaminase (COG0117; EC 3.5.4.26): P8S53_RS14060 (WP_306417940.1, 358 aa)
- RibD2, 5-amino-6-(5-phosphoribosylamino)uracil reductase (COG1985; EC 1.1.1.193): P8S53_RS04685 (WP_277806004.1, 274 aa), P8S53_RS14060 (WP_306417940.1, 358 aa)
- RibB, 3,4-dihydroxy-2-butanone 4-phosphate synthase (COG0108; EC 4.1.99.12): P8S53_RS13940 (WP_277804574.1, 375 aa)
- RibE, 6,7-dimethyl-8-ribityllumazine synthase (COG0054; EC 2.5.1.78): P8S53_RS13935 (WP_277804573.1, 182 aa), P8S53_RS14090 (WP_277804602.1, 156 aa)
- RibC, Riboflavin synthase (COG0307; EC 2.5.1.9): P8S53_RS08625 (WP_277803560.1, 204 aa)
- RibF1, FAD synthase (COG0196; EC 2.7.7.2): P8S53_RS10735 (WP_277803963.1, 309 aa)
Not found in this genome: gch3 (COG2429), ArfB (COG1402), RibCA (COG1731), RifK (COG1339), RibL (COG0615)
